Pathway: Pyruvate metabolism - Providencia rustigianii
KEGG pathway prj00620
Organism: Providencia rustigianii (Prokaryotes > Bacteria > Enterobacteria > Providencia)
Projected from a reference pathway through KEGG orthologs, so not all of it need apply to this organism.
Class: Metabolism > Carbohydrate metabolism

[Pyruvate oxidation, pyruvate => acetyl-CoA (module M00307, complete in this genome)]
Step 1: Pyruvate + Thiamin diphosphate => 2-(alpha-Hydroxyethyl)thiamine diphosphate. Pyruvate + Thiamin diphosphate <=> 2-(alpha-Hydroxyethyl)thiamine diphosphate + CO2 (R00014, EC 1.2.4.1). Catalysed by pyruvate dehydrogenase E1 component: aceE (NCTC6933_02736).
Step 2: 2-(alpha-Hydroxyethyl)thiamine diphosphate + Enzyme N6-(lipoyl)lysine <=> [Dihydrolipoyllysine-residue acetyltransferase] S-acetyldihydrolipoyllysine + Thiamin diphosphate (R03270, EC 1.2.4.1). Catalysed by pyruvate dehydrogenase E1 component: aceE.
Step 3: [Dihydrolipoyllysine-residue acetyltransferase] S-acetyldihydrolipoyllysine <=> Acetyl-CoA + Enzyme N6-(dihydrolipoyl)lysine. Acetyl-CoA + Enzyme N6-(dihydrolipoyl)lysine <=> CoA + [Dihydrolipoyllysine-residue acetyltransferase] S-acetyldihydrolipoyllysine (R02569, EC 2.3.1.12). Catalysed by pyruvate dehydrogenase E2 component (dihydrolipoyllysine-residue acetyltransferase): aceF (NCTC6933_02735).
  Alternative to steps 1-3: Pyruvate => Acetyl-CoA. Pyruvate + CoA + NAD+ <=> Acetyl-CoA + CO2 + NADH + H+ (R00209, EC 1.2.1.104). Catalysed by pyruvate dehydrogenase E1 component: aceE; dihydrolipoyl dehydrogenase: lpdA (NCTC6933_02734); pyruvate dehydrogenase E2 component (dihydrolipoyllysine-residue acetyltransferase): aceF.
Step 4: Enzyme N6-(dihydrolipoyl)lysine <=> Enzyme N6-(lipoyl)lysine. Enzyme N6-(dihydrolipoyl)lysine + NAD+ <=> Enzyme N6-(lipoyl)lysine + NADH + H+ (R07618, EC 1.8.1.4). Catalysed by dihydrolipoyl dehydrogenase: lpdA.

[Phosphate acetyltransferase-acetate kinase pathway, acetyl-CoA => acetate (module M00579, complete in this genome)]
Step 1: Acetyl-CoA <=> Acetyl phosphate. Acetyl-CoA + Orthophosphate <=> CoA + Acetyl phosphate (R00230, EC 2.3.1.8). Catalysed by phosphate acetyltransferase: pta (NCTC6933_02353); putative phosphotransacetylase: pduL (NCTC6933_03474).
Step 2: Acetyl phosphate <=> Acetate. ATP + Acetate <=> ADP + Acetyl phosphate (R00315, EC 2.7.2.1). Catalysed by acetate kinase: ackA (NCTC6933_02352).

[CAM (Crassulacean acid metabolism), dark (module M00168, complete in this genome)]
Step 1: Phosphoenolpyruvate + CO2 => Oxaloacetate. Orthophosphate + Oxaloacetate <=> H2O + Phosphoenolpyruvate + CO2 (R00345, EC 4.1.1.31). Catalysed by phosphoenolpyruvate carboxylase: ppc_1 (NCTC6933_03861).
Step 2: Oxaloacetate <=> (S)-Malate. (S)-Malate + NAD+ <=> Oxaloacetate + NADH + H+ (R00342, EC 1.1.1.37). Catalysed by malate dehydrogenase: mdh (NCTC6933_03652).

[Further reactions]
  (S)-Malate <=> Pyruvate + CO2. (S)-Malate + NADP+ <=> Pyruvate + CO2 + NADPH + H+ (R00216, EC 1.1.1.40). Catalysed by malate dehydrogenase (oxaloacetate-decarboxylating)(NADP+): maeB (NCTC6933_02098).
  Pyruvate <=> Phosphoenolpyruvate. ATP + Pyruvate + H2O <=> AMP + Phosphoenolpyruvate + Orthophosphate (R00199, EC 2.7.9.2). Catalysed by pyruvate, water dikinase: ppsA (NCTC6933_01654).
  Phosphoenolpyruvate => Pyruvate. ATP + Pyruvate <=> ADP + Phosphoenolpyruvate (R00200, EC 2.7.1.40). Catalysed by pyruvate kinase: pykF (NCTC6933_01667), pykA (NCTC6933_01813).
  Acetyl phosphate => Acetate. Acetyl phosphate + H2O <=> Acetate + Orthophosphate (R00317, EC 3.6.1.7). Catalysed by acylphosphatase: yccX (NCTC6933_01370).
  Acetyl-CoA + Formate <=> Pyruvate. Acetyl-CoA + Formate <=> CoA + Pyruvate (R00212, EC 2.3.1.54). Catalysed by formate C-acetyltransferase: pflB (NCTC6933_01299).
  Acetate <=> Acetyl adenylate. ATP + Acetate <=> Diphosphate + Acetyl adenylate (R00316, EC 6.2.1.1). Catalysed by acetyl-CoA synthetase: acs (NCTC6933_00075).
  Acetyl adenylate <=> Acetyl-CoA. Acetyl adenylate + CoA <=> AMP + Acetyl-CoA (R00236, EC 6.2.1.1). Catalysed by acetyl-CoA synthetase: acs.
  Acetyl-CoA => (S)-Malate. (S)-Malate + CoA <=> Acetyl-CoA + H2O + Glyoxylate (R00472, EC 2.3.3.9). Catalysed by malate synthase: aceB_2 (NCTC6933_00494).
  (S)-Malate <=> Pyruvate. (S)-Malate + NAD+ <=> Pyruvate + CO2 + NADH + H+ (R00214, EC 1.1.1.38). Catalysed by malate dehydrogenase (oxaloacetate-decarboxylating): maeA (NCTC6933_01216).
  Pyruvate => Acetate. Pyruvate + Ubiquinone + H2O <=> Acetate + Ubiquinol + CO2 (R03145, EC 1.2.5.1). Catalysed by pyruvate dehydrogenase (quinone): poxB (NCTC6933_00272).
  Acetyl-CoA => Malonyl-CoA. ATP + Acetyl-CoA + HCO3- <=> ADP + Orthophosphate + Malonyl-CoA (R00742, EC 6.4.1.2). Catalysed by acetyl-CoA carboxylase, biotin carboxylase subunit: accC_2 (NCTC6933_03356); acetyl-CoA carboxylase carboxyl transferase subunit alpha: accA_1 (NCTC6933_01891), accA_2 (NCTC6933_03139); acetyl-CoA carboxylase carboxyl transferase subunit beta: accD (NCTC6933_02363); acetyl-CoA carboxylase biotin carboxyl carrier protein: accB (NCTC6933_03355); acetyl-CoA/propionyl-CoA/long-chain acyl-CoA carboxylase, biotin carboxylase, biotin carboxyl carrier protein: accC_1 (NCTC6933_02292).
  Acetyl-CoA => alpha-Isopropylmalate. alpha-Isopropylmalate + CoA <=> Acetyl-CoA + 3-Methyl-2-oxobutanoic acid + H2O (R01213, EC 2.3.3.13). Catalysed by 2-isopropylmalate synthase: leuA (NCTC6933_02781).
  Pyruvate <=> (R)-Lactate. (R)-Lactate + Quinone <=> Pyruvate + Hydroquinone (R11591, EC 1.1.5.12). Catalysed by D-lactate dehydrogenase (quinone): dld (NCTC6933_02225).
  (R)-Lactate <=> Pyruvate. (R)-Lactate + NAD+ <=> Pyruvate + NADH + H+ (R00704, EC 1.1.1.28). Catalysed by D-lactate dehydrogenase (quinone): dld; D-lactate dehydrogenase: ldhA (NCTC6933_01853).
  Oxaloacetate <=> Phosphoenolpyruvate. ATP + Oxaloacetate <=> ADP + Phosphoenolpyruvate + CO2 (R00341, EC 4.1.1.49). Catalysed by phosphoenolpyruvate carboxykinase (ATP): pckA (NCTC6933_00100).
  Phosphoenolpyruvate => Pyruvate. Nucleoside triphosphate + Pyruvate <=> NDP + Phosphoenolpyruvate (R02320, EC 2.7.1.40). Catalysed by pyruvate kinase: pykF, pykA.
  (S)-Malate <=> Fumarate. (S)-Malate <=> Fumarate + H2O (R01082, EC 4.2.1.2). Catalysed by fumarate hydratase, class I: fumB (NCTC6933_03492); fumarate hydratase, class II: fumC (NCTC6933_01959).
  Fumarate => Succinate. Quinone + Succinate <=> Hydroquinone + Fumarate (R02164, EC 1.3.5.1). Catalysed by succinate dehydrogenase flavoprotein subunit: frdA_1 (NCTC6933_03418); succinate dehydrogenase iron-sulfur subunit: frdB (NCTC6933_03420); succinate dehydrogenase subunit C: frdC (NCTC6933_03421); succinate dehydrogenase subunit D: frdD (NCTC6933_03422).
  (S)-Malate <=> Oxaloacetate. (S)-Malate + FAD <=> Oxaloacetate + FADH2 (R01257, EC 1.1.5.4). Catalysed by malate dehydrogenase (quinone): mqo (NCTC6933_03676).
  Acetaldehyde <=> Acetyl-CoA. Acetaldehyde + CoA + NAD+ <=> Acetyl-CoA + NADH + H+ (R00228, EC 1.2.1.10). Catalysed by acetaldehyde dehydrogenase (acetylating): adhE_3 (NCTC6933_03480); acetaldehyde dehydrogenase / alcohol dehydrogenase: adhE_1 (NCTC6933_02023).
  Ethanol <=> Acetaldehyde. Ethanol + NAD+ <=> Acetaldehyde + NADH + H+ (R00754, EC 1.1.1.1). Catalysed by S-(hydroxymethyl)glutathione dehydrogenase / alcohol dehydrogenase: frmA_2 (NCTC6933_00211); acetaldehyde dehydrogenase / alcohol dehydrogenase: adhE_1.
  (R)-S-Lactoylglutathione => (R)-Lactate. (R)-S-Lactoylglutathione + H2O <=> Glutathione + (R)-Lactate (R01736, EC 3.1.2.6). Catalysed by hydroxyacylglutathione hydrolase: gloB (NCTC6933_00851), NCTC6933_01335.
  (R)-Lactaldehyde <=> Methylglyoxal. (R)-Lactaldehyde + NAD+ <=> Methylglyoxal + NADH + H+ (R02527, EC 1.1.1.79). Catalysed by glyoxylate/hydroxypyruvate reductase: ghrA (NCTC6933_01771).
  (R)-S-Lactoylglutathione <=> Methylglyoxal. (R)-S-Lactoylglutathione <=> Glutathione + Methylglyoxal (R02530, EC 4.4.1.5). Catalysed by lactoylglutathione lyase: gloA (NCTC6933_01682).

[Other genes on the map]
  NCTC6933_03525: Predicted enzyme related to lactoylglutathione lyase

[Modules complete in this genome]
  Phosphate acetyltransferase-acetate kinase pathway, acetyl-CoA => acetate (M00579)
  CAM (Crassulacean acid metabolism), dark (M00168)
  Pyruvate oxidation, pyruvate => acetyl-CoA (M00307)
